MapMan bin: Amino acid metabolism > biosynthesis > aspartate family > aspartate-derived amino acids > methionine > salvage pathway > methylthioribose kinase (MTK)
Species: Triticum aestivum
Database: MapMan bin assignment (PLAZA 5.0)
Identifier: 4.1.2.2.6.4.2
Parent bin: Amino acid metabolism > biosynthesis > aspartate family > aspartate-derived amino acids > methionine > salvage pathway

Genes assigned to this bin (3):
- LOC123047288 (methylthioribose kinase 1)
- LOC123055095 (methylthioribose kinase 1)
- LOC123190947 (methylthioribose kinase 1)
